Lipid metabolism > lipid degradation > triacylglycerol lipase activities > diacyl-/triacylglycerol lipase activities > lipase (Patatin/SDP)
Glycine max, MapMan bin assignment (PLAZA 5.0)

Identifier: 5.7.1.2.1
Parent bin: Lipid metabolism > lipid degradation > triacylglycerol lipase activities > diacyl-/triacylglycerol lipase activities

Genes assigned to this bin (4):
SDP1 SDP1-1 SDP1-3 SDP1-4
